Ribosome 30S subunit in Denitratisoma oestradiolicum DSM 16959

Genome GCF_902813185.1 (Betaproteobacteria); 21 of 21 orthologous groups present.

- RpsA, Ribosomal protein S1 (COG0539): DENOEST_RS14395 (WP_145770741.1, 562 aa)
- RpsB, Ribosomal protein S2 (COG0052): DENOEST_RS04265 (WP_145771580.1, 250 aa)
- RpsC, Ribosomal protein S3 (COG0092): DENOEST_RS14845 (WP_145770821.1, 285 aa)
- RpsD, Ribosomal protein S4 or related protein (COG0522): DENOEST_RS14750 (WP_145770802.1, 209 aa)
- RpsE, Ribosomal protein S5 (COG0098): DENOEST_RS14790 (WP_145770810.1, 175 aa)
- RpsF, Ribosomal protein S6 (COG0360): DENOEST_RS02255 (WP_145770566.1, 129 aa)
- RpsG, Ribosomal protein S7 (COG0049): DENOEST_RS14895 (WP_145772347.1, 156 aa)
- RpsH, Ribosomal protein S8 (COG0096): DENOEST_RS14805 (WP_145770813.1, 131 aa)
- RpsI, Ribosomal protein S9 (COG0103): DENOEST_RS01640 (WP_145771459.1, 130 aa)
- RpsJ, Ribosomal protein S10 (COG0051): DENOEST_RS14880 (WP_145770828.1, 103 aa)
- RpsK, Ribosomal protein S11 (COG0100): DENOEST_RS14755 (WP_145770803.1, 129 aa)
- RpsL, Ribosomal protein S12 (COG0048): DENOEST_RS14900 (WP_145772348.1, 125 aa)
- RpsM, Ribosomal protein S13 (COG0099): DENOEST_RS14760 (WP_145770804.1, 120 aa)
- RpsN, Ribosomal protein S14 (COG0199): DENOEST_RS14810 (WP_145770814.1, 101 aa)
- RpsO, Ribosomal protein S15P/S13E (COG0184): DENOEST_RS07230 (WP_145769782.1, 89 aa)
- RpsP, Ribosomal protein S16 (COG0228): DENOEST_RS11965 (WP_145771284.1, 84 aa)
- RpsQ, Ribosomal protein S17 (COG0186): DENOEST_RS14830 (WP_145770818.1, 89 aa)
- RpsR, Ribosomal protein S18 (COG0238): DENOEST_RS02265 (WP_145770568.1, 93 aa)
- RpsS, Ribosomal protein S19 (COG0185): DENOEST_RS14855 (WP_145770823.1, 93 aa)
- RpsT, Ribosomal protein S20 (COG0268): DENOEST_RS12375 (WP_145771139.1, 86 aa)
- RpsU, Ribosomal protein S21 (COG0828): DENOEST_RS16610 (WP_145769383.1, 70 aa)
